Organism: Gossypium armourianum. Proteins placed by automatic annotation (unreviewed entries).

Sub-pathway: 2-dehydro-3-deoxy-D-gluconate from pectin
Step 1 of 5: pectinesterase (EC 3.1.1.11). Genes: Goarm_017833 (A0A7J9IFQ6), Goarm_018026 (A0A7J9IGC0), Goarm_017834 (A0A7J9IGE3), Goarm_019871 (A0A7J9ILX7), Goarm_021694 (A0A7J9ISG1), Goarm_021729 (A0A7J9ISK2), Goarm_021693 (A0A7J9ITH7), Goarm_021728 (A0A7J9ITL6), Goarm_010972 (A0A7J9IVC7), Goarm_011380 (A0A7J9IXE7), Goarm_011954 (A0A7J9IYJ5), Goarm_011955 (A0A7J9IZF7), Goarm_012560 (A0A7J9J116), Goarm_013220 (A0A7J9J343), Goarm_013762 (A0A7J9J3Z9), Goarm_013932 (A0A7J9J4H5), Goarm_015432 (A0A7J9JAC7), Goarm_015924 (A0A7J9JBY9), Goarm_016372 (A0A7J9JC05), Goarm_016159 (A0A7J9JC67), Goarm_016097 (A0A7J9JDW1), Goarm_016371 (A0A7J9JER7), Goarm_017581 (A0A7J9JG62), Goarm_017440 (A0A7J9JGZ1), Goarm_006251 (A0A7J9JHD8), Goarm_006730 (A0A7J9JIY3), Goarm_006732 (A0A7J9JJN3), Goarm_006591 (A0A7J9JJY5), Goarm_007247 (A0A7J9JL88), Goarm_007249 (A0A7J9JL90), Goarm_007389 (A0A7J9JLP7), Goarm_007599 (A0A7J9JMA4), Goarm_008020 (A0A7J9JNK2), Goarm_008019 (A0A7J9JNL5), Goarm_008738 (A0A7J9JQQ5), Goarm_008736 (A0A7J9JQT8), Goarm_008737 (A0A7J9JQX6), Goarm_008943 (A0A7J9JRG4), Goarm_009113 (A0A7J9JRV5), Goarm_004789 (A0A7J9JXV4), Goarm_005318 (A0A7J9JZJ8), Goarm_005342 (A0A7J9JZT5), Goarm_002946 (A0A7J9K1N0), Goarm_003308 (A0A7J9K2S9), Goarm_003797 (A0A7J9K4I4), Goarm_000801 (A0A7J9KB61), Goarm_001254 (A0A7J9KCE1), Goarm_001314 (A0A7J9KCM8), Goarm_022280 (A0A7J9KGE8), Goarm_023184 (A0A7J9KIA7)
  [(1->4)-alpha-D-galacturonosyl methyl ester](n) + n H2O = [(1->4)-alpha-D-galacturonosyl](n) + n methanol + n H(+) [RHEA:22380]

Not placed at a step:
Other members. Genes: Goarm_017835 (A0A7J9IFN3), Goarm_017783 (A0A7J9IH26), Goarm_018102 (A0A7J9IHC6), Goarm_018549 (A0A7J9IHV4), Goarm_018839 (A0A7J9IIR7), Goarm_018608 (A0A7J9IIW0), Goarm_019328 (A0A7J9IK72), Goarm_019678 (A0A7J9IM59), Goarm_020515 (A0A7J9INZ6), Goarm_021380 (A0A7J9IS69), Goarm_021677 (A0A7J9ISI4), Goarm_011903 (A0A7J9IYZ3), Goarm_013308 (A0A7J9J2P7), Goarm_013616 (A0A7J9J3K0), Goarm_013964 (A0A7J9J656), Goarm_014032 (A0A7J9J6C2), Goarm_015197 (A0A7J9J8F4), Goarm_014818 (A0A7J9JA00), Goarm_016096 (A0A7J9JCQ9), Goarm_016535 (A0A7J9JCX3), Goarm_016017 (A0A7J9JDM4), Goarm_017227 (A0A7J9JEN1), Goarm_017439 (A0A7J9JG66), Goarm_006912 (A0A7J9JJH9), Goarm_007191 (A0A7J9JKD4), Goarm_006773 (A0A7J9JKM7), Goarm_007248 (A0A7J9JL84), Goarm_009782 (A0A7J9JTX0), Goarm_009932 (A0A7J9JUG1), Goarm_009963 (A0A7J9JUI2), Goarm_009935 (A0A7J9JUL3), Goarm_010439 (A0A7J9JW32), Goarm_005375 (A0A7J9JZQ2), Goarm_005523 (A0A7J9K0H9), Goarm_003600 (A0A7J9K3Q6), Goarm_002636 (A0A7J9K8U2), Goarm_000444 (A0A7J9K9T5), Goarm_000440 (A0A7J9KA04), Goarm_000963 (A0A7J9KBK3), Goarm_001336 (A0A7J9KCN4), Goarm_022337 (A0A7J9KDW2), Goarm_000443 (A0A7J9KEJ7), Goarm_023183 (A0A7J9KHH2)

Pathway: pectin degradation (glycan metabolism) in Gossypium armourianum.
